4 > 3 > 2 > 5 > 3
Solanum tuberosum, MapMan bin assignment (Mercator4 v7, UniTato)

Identifier: 4.3.2.5.3
Parent bin: Amino acid metabolism > pyruvate group amino acid biosynthesis > pyruvate-derived amino acids > leucine biosynthesis

Genes assigned to this bin (1):
- Soltu.DM.05G003700
